MapMan bin: Photosynthesis > calvin cycle > ribulose-1,5-bisphosphat carboxylase/oxygenase (RuBisCo) activity > RuBisCo assembly
Species: Beta vulgaris subsp. vulgaris
Database: MapMan bin assignment (MapMan store resource 534)
Identifier: 1.2.1.2
Parent bin: Photosynthesis > calvin cycle > ribulose-1,5-bisphosphat carboxylase/oxygenase (RuBisCo) activity
Child terms with annotated genes: Photosynthesis > calvin cycle > ribulose-1,5-bisphosphat carboxylase/oxygenase (RuBisCo) activity > RuBisCo assembly > CPN60 chaperonin heterodimer (5); Photosynthesis > calvin cycle > ribulose-1,5-bisphosphat carboxylase/oxygenase (RuBisCo) activity > RuBisCo assembly > auxiliary co-chaperone (CPN20) (3); Photosynthesis > calvin cycle > ribulose-1,5-bisphosphat carboxylase/oxygenase (RuBisCo) activity > RuBisCo assembly > auxiliary co-chaperone (CPN10) (1); Photosynthesis > calvin cycle > ribulose-1,5-bisphosphat carboxylase/oxygenase (RuBisCo) activity > RuBisCo assembly > assembly factor (RbcX) (2); Photosynthesis > calvin cycle > ribulose-1,5-bisphosphat carboxylase/oxygenase (RuBisCo) activity > RuBisCo assembly > assembly factor (RAF1) (1); Photosynthesis > calvin cycle > ribulose-1,5-bisphosphat carboxylase/oxygenase (RuBisCo) activity > RuBisCo assembly > assembly factor (RAF2) (1); Photosynthesis > calvin cycle > ribulose-1,5-bisphosphat carboxylase/oxygenase (RuBisCo) activity > RuBisCo assembly > assembly factor (BSD2) (1)

Photosynthesis > calvin cycle > ribulose-1,5-bisphosphat carboxylase/oxygenase (RuBisCo) activity > RuBisCo assembly > CPN60 chaperonin heterodimer (5):
bv6_156500_ymir bv7_178420_xsah bv9_205310_zyqz bv3_055040_usdd bv9_221870_ruqu

Photosynthesis > calvin cycle > ribulose-1,5-bisphosphat carboxylase/oxygenase (RuBisCo) activity > RuBisCo assembly > auxiliary co-chaperone (CPN20) (3):
- bv_041940_dhkr
- bv8_190660_iuxp
- bv4_092790_ygqi

Photosynthesis > calvin cycle > ribulose-1,5-bisphosphat carboxylase/oxygenase (RuBisCo) activity > RuBisCo assembly > auxiliary co-chaperone (CPN10) (1):
bv1_017230_wmjs

Photosynthesis > calvin cycle > ribulose-1,5-bisphosphat carboxylase/oxygenase (RuBisCo) activity > RuBisCo assembly > assembly factor (RbcX) (2):
bv4_072700_mmwn, bv8_185580_ijmy

Photosynthesis > calvin cycle > ribulose-1,5-bisphosphat carboxylase/oxygenase (RuBisCo) activity > RuBisCo assembly > assembly factor (RAF1) (1):
bv4_095590_gfwg

Photosynthesis > calvin cycle > ribulose-1,5-bisphosphat carboxylase/oxygenase (RuBisCo) activity > RuBisCo assembly > assembly factor (RAF2) (1):
bv4_088820_ensx

Photosynthesis > calvin cycle > ribulose-1,5-bisphosphat carboxylase/oxygenase (RuBisCo) activity > RuBisCo assembly > assembly factor (BSD2) (1):
- bv8_194500_gddo
